Organism: Nelumbo nucifera
Source: SacredlotusCyc enzyme list, placed on PMN pathways by enzyme name (computationally predicted pathway/genome database)

Steps:
1. D-glucopyranose 6-phosphate + NADP+ => 6-phospho D-glucono-1,5-lactone + NADPH + H+ (EC 1.1.1.49)
   enzyme: NADP+-dependent glucose-6-phosphate dehydrogenase, encoded by LOC104592835, LOC104592969, LOC104611234, LOC104606613, LOC104591632
2. 6-phospho D-glucono-1,5-lactone + H2O => H+ + D-gluconate 6-phosphate (EC 3.1.1.31)
   enzyme: 6-phosphogluconolactonase, encoded by LOC104609858, LOC104599589, LOC104593440, LOC104604686, LOC104605808, LOC104597905
3. D-gluconate 6-phosphate + NADP+ => D-ribulose 5-phosphate + CO2 + NADPH (EC 1.1.1.44)
   enzyme: 6-phosphogluconate dehydrogenase, decarboxylating, encoded by LOC104609360, LOC104600406, LOC104600620, LOC104597825
4. D-ribulose 5-phosphate <=> D-xylulose 5-phosphate (EC 5.1.3.1)
   enzyme: ribulose-phosphate 3-epimerase, encoded by LOC104598063, LOC104598078, LOC104593847, LOC104591689
5. D-ribulose 5-phosphate <=> D-ribose 5-phosphate (EC 5.3.1.6)
   enzyme: ribose-5-phosphate isomerase, encoded by LOC104611832, LOC104587753, LOC104590004, LOC104595031, LOC104607784, LOC104596071, LOC104596605
6. D-ribose 5-phosphate + D-xylulose 5-phosphate <=> D-sedoheptulose 7-phosphate + D-glyceraldehyde 3-phosphate (EC 2.2.1.1)
   enzyme: transketolase, encoded by LOC104611478, LOC104602251
   follows step 4
7. D-sedoheptulose 7-phosphate + D-glyceraldehyde 3-phosphate <=> β-D-fructofuranose 6-phosphate + D-erythrose 4-phosphate (EC 2.2.1.2)
   enzyme: transaldolase, encoded by LOC104598575, LOC104592737, LOC104611478
8. D-erythrose 4-phosphate + D-xylulose 5-phosphate <=> β-D-fructofuranose 6-phosphate + D-glyceraldehyde 3-phosphate (EC 2.2.1.1)
   enzyme: transketolase, encoded by LOC104611478, LOC104602251

Genes (30): LOC104592835, LOC104592969, LOC104611234, LOC104606613, LOC104591632, LOC104609858, LOC104599589, LOC104593440, LOC104604686, LOC104605808, LOC104597905, LOC104609360, LOC104600406, LOC104600620, LOC104597825, LOC104598063, LOC104598078, LOC104593847, LOC104591689, LOC104611832, LOC104587753, LOC104590004, LOC104595031, LOC104607784, LOC104596071, LOC104596605, LOC104611478, LOC104602251, LOC104598575, LOC104592737

This is the pathway pentose phosphate pathway

Identifier: PENTOSE-P-PWY
Synonyms: pentose shunt; hexose monophosphate shunt; phosphogluconate pathway; superpathway of oxidative and non-oxidative branches of pentose phosphate pathway
Pathway class: Pentose Phosphate Pathways
Sub-pathways: pentose phosphate pathway (non-oxidative branch); pentose phosphate pathway (oxidative branch) I
Evidence in the reference record: computational

Summary (from the reference record of this pathway):
General Information: The pentose phosphate pathway is an alternative way of oxidizing glucose. This oxidation is coupled with NADPH synthesis. The pathway has two primary reaction sequences: the pentose phosphate pathway (oxidative branch) I and the pentose phosphate pathway (non-oxidative branch). In the former, β-D-glucose 6-phosphate is oxidized to D-ribulose 5-phosphate; this step is the source of reducing equivalents for biosynthesis reactions in the shape of NADPH. The subsequent non-oxidative portion represents a series of transaldolase and transketolase reactions, in which D-ribulose 5-phosphate is converted into β-D-fructofuranose 6-phosphate and D-glyceraldehyde 3-phosphate. As a result this pathway is a source of reducing power and is also important for the conversion of hexoses to pentoses. This pathway is usually understood to be cytosolic. However, it was shown in spinach that the complete set of pentose phosphate pathway enzymes could be found in the chloroplasts of leaf cells, whereas only enzymes covering the first two steps of the pathway could be found in the cytosol [PMID 12228497].
